# RNA biosynthesis > transcriptional regulation > transcription factor (TUB)

Organism: Citrus clementina
Source: MapMan bin assignment (PLAZA 5.0)

Genes assigned to this bin (9):
Ciclev10027649m.g LOC18032411 LOC18036526 LOC18037396 LOC18040862 LOC18041107 LOC18042406 LOC18048091 LOC18050158

Identifier: 15.5.21
Parent bin: RNA biosynthesis > transcriptional regulation
